Vancomycin resistance - Corynebacterium freneyi
KEGG pathway cfy01502
Organism: Corynebacterium freneyi (Prokaryotes > Bacteria > Actinomycetota > Corynebacterium)
Derived from the reference map by orthology, which does not show that the pathway is active here.
Class: Human Diseases > Drug resistance: antimicrobial

Genes:
- I6L56_01180: D-alanine--D-alanine ligase [K01921; EC 6.3.2.4]
- alr (I6L56_10420): alanine racemase [K01775; EC 5.1.1.1]
- I6L56_04010: UDP-N-acetylmuramoyl-tripeptide--D-alanyl-D-alanine ligase [K01929; EC 6.3.2.10]
- mraY (I6L56_04005): phospho-N-acetylmuramoyl-pentapeptide-transferase [K01000; EC 2.7.8.13]
- murG (I6L56_03990): undecaprenyldiphospho-muramoylpentapeptide beta-N-acetylglucosaminyltransferase [K02563; EC 2.4.1.227]
